TCA cycle in Emergencia timonensis CE91-St48

Genome GCF_022845775.1 (Clostridia); 5 of 16 orthologous groups present.

- AcnA, Aconitase A (COG1048; EC 4.2.1.3): MWM00_RS15260 (WP_118333445.1, 643 aa)
  citrate = D-threo-isocitrate
- LeuB, Isocitrate dehydrogenase (COG0473; EC 1.1.1.42): MWM00_RS11080 (WP_182435496.1, 359 aa), MWM00_RS15255 (WP_067539418.1, 381 aa)
  D-threo-isocitrate + NADP(+) = 2-oxoglutarate + CO2 + NADPH
- SdhA, Succinate dehydrogenase, flavoprotein subunit (COG1053; EC 1.3.5.1): MWM00_RS08770 (WP_118335055.1, 577 aa), MWM00_RS15155 (WP_118333477.1, 650 aa)
  a quinone + succinate = fumarate + a quinol
- FumC, Fumarase hydratase, class II (COG0114; EC 4.2.1.2): MWM00_RS06340 (WP_118336032.1, 454 aa)
  (S)-malate = fumarate + H2O
- Mdh, Malate dehydrogenase (COG0039; EC 1.1.1.37): MWM00_RS16325 (WP_227142711.1, 312 aa), MWM00_RS17055 (WP_118333044.1, 323 aa)
  (S)-malate + NAD(+) = oxaloacetate + NADH + H(+)
Not found in this genome: GltA (COG0372), AcnB (COG1049), Icd (COG0538), IcdM (COG2838), SucA (COG0567), SucD (COG0074), SucC (COG0045), SdhB/FrdB (COG0479), TtdA (COG1951), FumA (COG1838), AllD (COG2055)
